Lysine metabolism in Magnetospirillum magneticum AMB 1
Subsystem of EMBL GEMs Magnetospirillum magneticum AMB 1, a genome-scale metabolic model of Magnetospirillum magneticum AMB 1. It holds 6 reactions and 4 genes.
The model file names no subsystems; reactions are grouped by the subsystem or pathway that their identifiers have in BiGG, VMH, KEGG or MetaCyc, so a group may be only a fragment of its pathway.

reaction | equation | compartment | EC | gene rule | PMID
Lysine oxygenase | L-Lysine + O2 => CO2 + H+ + H2O + 5-Aminopentanamide | cytosol | 1.13.12.2 | - | -
APENTAMAH | H2O + 5-Aminopentanamide => 5-Aminopentanoate + Ammonia | cytosol | 3.5.1.30 | - | -
5-aminopentanoate:2-oxoglutarate aminotransferase | 2-Oxoglutarate + 5-Aminopentanoate <=> L-Glutamate + 5-Oxopentanoate | cytosol | 2.6.1.48 | - | -
Glutarate-semialdehyde:NAD+ oxidoreductase | H2O + NAD+ + 5-Oxopentanoate => 2 H+ + NADH + Glutarate | cytosol | 1.2.1.20 | WP_008621996.1 or WP_011383730.1 | -
Glutaryl-CoA synthetase | ATP + CoA + Glutarate => ADP + Phosphate + Glutaryl-CoA | cytosol | 6.2.1.6 | WP_011386313.1 | -
Glutaryl-CoA dehydrogenase (citosol) | FAD + H+ + Glutaryl-CoA => Crotonoyl-CoA + CO2 + FADH2 | cytosol | 1.3.99.7 | WP_011385596.1 | -

Genes: WP_011386313.1, WP_011385596.1, WP_008621996.1, WP_011383730.1